PHAs Metabolism in Chromobacterium haemolyticum DSM 19808
Subsystem of EMBL GEMs Chromobacterium haemolyticum DSM 19808, a genome-scale metabolic model of Chromobacterium haemolyticum DSM 19808. It holds 24 reactions and 3 genes.
The model file names no subsystems; reactions are grouped by the subsystem or pathway that their identifiers have in BiGG, VMH, KEGG or MetaCyc, so a group may be only a fragment of its pathway.

1. 3 Hydroxyacyl ACPCoA Transacylase (3HAACOAT100)
   (R)-3-Hydroxydecanoyl-[acyl-carrier protein] + CoA <-> Acyl carrier protein + (R)-Hydroxydecanoyl-CoA  (cytosol)

2. 3 Hydroxyacyl ACPCoA Transacylase (3HAACOAT120)
   (R)-3-Hydroxydodecanoyl-[acyl-carrier protein] + CoA <-> Acyl carrier protein + (R)-3-Hydroxydodecanoyl-CoA  (cytosol)

3. 3 Hydroxyacyl ACPCoA Transacylase (3HAACOAT140)
   (R)-3-Hydroxytetradecanoyl-[acyl-carrier protein] + CoA <-> Acyl carrier protein + (R)-3-hydroxytetradecanoyl-coa  (cytosol)

4. 3 Hydroxyacyl ACPCoA Transacylase (3HAACOAT60)
   (R)-3-Hydroxyhexanoyl-[acyl-carrier protein] + CoA <-> Acyl carrier protein + (R)-Hydroxyhexanoyl-CoA  (cytosol)

5. 3 Hydroxyacyl ACPCoA Transacylase (3HAACOAT80)
   (R)-3-Hydroxyoctanoyl-[acyl-carrier protein] + CoA <-> Acyl carrier protein + (R)-Hydroxyoctanoyl-CoA  (cytosol)

6. PHAPC80
   (R)-Hydroxyoctanoyl-CoA + Medium-chain length Polyhydroxyalkanoate growing. -> CoA + C8:0-Medium-chain length Polyhydroxyalkanoate.  (cytosol)
   Genes: WP_043641555.1

7. DPHAPC80
   CoA + C8:0-Medium-chain length Polyhydroxyalkanoate. -> (R)-Hydroxyoctanoyl-CoA + Medium-chain length Polyhydroxyalkanoate growing.  (cytosol)
   Genes: GYH29_RS05740

8. 3R  3 Hydroxyacyl CoANADP oxidoreductase (RHACOAR80), EC 1.1.1.36
   3-Oxooctanoyl-CoA + H+ + NADPH <-> NADP+ + (R)-Hydroxyoctanoyl-CoA  (cytosol)
   Genes: fabG

9. PHAPC100
   (R)-Hydroxydecanoyl-CoA + Medium-chain length Polyhydroxyalkanoate growing. -> CoA + C10:0-Medium-chain length Polyhydroxyalkanoate.  (cytosol)
   Genes: WP_043641555.1

10. DPHAPC100
   CoA + C10:0-Medium-chain length Polyhydroxyalkanoate. -> (R)-Hydroxydecanoyl-CoA + Medium-chain length Polyhydroxyalkanoate growing.  (cytosol)
   Genes: GYH29_RS05740

11. 3R  3 Hydroxyacyl CoANADP oxidoreductase (RHACOAR100), EC 1.1.1.36
   3-Oxodecanoyl-CoA + H+ + NADPH <-> NADP+ + (R)-Hydroxydecanoyl-CoA  (cytosol)
   Genes: fabG

12. PHAPC120
   (R)-3-Hydroxydodecanoyl-CoA + Medium-chain length Polyhydroxyalkanoate growing. -> CoA + C12:0-Medium-chain length Polyhydroxyalkanoate.  (cytosol)
   Genes: WP_043641555.1

13. DPHAPC120
   CoA + C12:0-Medium-chain length Polyhydroxyalkanoate. -> (R)-3-Hydroxydodecanoyl-CoA + Medium-chain length Polyhydroxyalkanoate growing.  (cytosol)
   Genes: GYH29_RS05740

14. R  Hydroxyacyl CoANADP oxidoreductase (RHACOAR120)
   3-Oxododecanoyl-CoA + H+ + NADPH <-> NADP+ + (R)-3-Hydroxydodecanoyl-CoA  (cytosol)
   Genes: fabG

15. PHAPC121
   (R)-Hydroxydodecanoyl-5-en-CoA + Medium-chain length Polyhydroxyalkanoate growing. -> CoA + C12:1-Medium-chain length Polyhydroxyalkanoate.  (cytosol)
   Genes: WP_043641555.1

16. DPHAPC121
   CoA + C12:1-Medium-chain length Polyhydroxyalkanoate. -> (R)-Hydroxydodecanoyl-5-en-CoA + Medium-chain length Polyhydroxyalkanoate growing.  (cytosol)
   Genes: GYH29_RS05740

17. PHAPC140
   (R)-3-hydroxytetradecanoyl-coa + Medium-chain length Polyhydroxyalkanoate growing. -> CoA + C14:0-Medium-chain length Polyhydroxyalkanoate.  (cytosol)
   Genes: WP_043641555.1

18. DPHAPC140
   CoA + C14:0-Medium-chain length Polyhydroxyalkanoate. -> (R)-3-hydroxytetradecanoyl-coa + Medium-chain length Polyhydroxyalkanoate growing.  (cytosol)
   Genes: GYH29_RS05740

19. 3R  3 Hydroxyacyl CoANADP oxidoreductase (RHACOAR140), EC 1.1.1.36
   3-Oxotetradecanoyl-CoA + H+ + NADPH <-> NADP+ + (R)-3-hydroxytetradecanoyl-coa  (cytosol)
   Genes: fabG

20. PHAPC141
   (R)-3-hydroxy-cis-myristol-7-eoyl-CoA + Medium-chain length Polyhydroxyalkanoate growing. -> CoA + C14:1-Medium-chain length Polyhydroxyalkanoate.  (cytosol)
   Genes: WP_043641555.1

21. DPHAPC141
   CoA + C14:1-Medium-chain length Polyhydroxyalkanoate. -> (R)-3-hydroxy-cis-myristol-7-eoyl-CoA + Medium-chain length Polyhydroxyalkanoate growing.  (cytosol)
   Genes: GYH29_RS05740

22. PHAPC60
   (R)-Hydroxyhexanoyl-CoA + Medium-chain length Polyhydroxyalkanoate growing. -> CoA + C6:0-Medium-chain length Polyhydroxyalkanoate  (cytosol)
   Genes: WP_043641555.1

23. DPHAPC60
   CoA + C6:0-Medium-chain length Polyhydroxyalkanoate -> (R)-Hydroxyhexanoyl-CoA + Medium-chain length Polyhydroxyalkanoate growing.  (cytosol)
   Genes: GYH29_RS05740

24. 3R  3 Hydroxyacyl CoANADP oxidoreductase (RHACOAR60), EC 1.1.1.36
   3-Oxohexanoyl-CoA + H+ + NADPH <-> NADP+ + (R)-Hydroxyhexanoyl-CoA  (cytosol)
   Genes: fabG

Genes: GYH29_RS05740, WP_043641555.1, fabG